guanosine nucleotides degradation III

Organism: Ruegeria pomeroyi DSS-3
Source: RPOM246200Cyc 24.0 (computationally predicted pathway/genome database)

Reaction steps:
1. GMP + H2O => guanosine + phosphate (EC 3.1.3.5; RXN-7609)
   enzyme: multifunctional 2',3'-cyclic-nucleotide 2'-phosphodiesterase/5'-nucleotidase/3'-nucleotidase, encoded by SPO_RS14735
   enzyme: bifunctional metallophosphatase/5'-nucleotidase, encoded by SPO_RS17945
   enzyme: 5'-nucleotidase SurE, encoded by SPO_RS13635
2. guanosine + phosphate => guanine + α-D-ribose-1-phosphate (EC 2.4.2.15, 2.4.2.1; RXN0-5199)
   enzyme: purine-nucleoside phosphorylase, encoded by SPO_RS01855
3. H+ + H2O + guanine => ammonium + xanthine (EC 3.5.4.3; GUANINE-DEAMINASE-RXN)
   enzyme: guanine deaminase, encoded by SPO_RS14990
4. xanthine + NAD+ + H2O => urate + NADH + H+ (EC 1.17.1.4; RXN0-901)
   enzyme: xanthine dehydrogenase, encoded by SPO_RS15305, SPO_RS04190, SPO_RS14620
   enzyme: xanthine dehydrogenase small subunit, encoded by SPO_RS03305
   enzyme: xanthine dehydrogenase molybdopterin binding subunit, encoded by SPO_RS03300

Genes (10): SPO_RS14735, SPO_RS17945, SPO_RS13635, SPO_RS01855, SPO_RS14990, SPO_RS15305, SPO_RS04190, SPO_RS03305, SPO_RS03300, SPO_RS14620

Identifier: PWY-6608
Pathway class: Guanosine Nucleotide Degradation
Part of: purine nucleotides degradation II (aerobic)
Evidence: computational
